# Nitrogen metabolism - Podospora pseudopauciseta
KEGG pathway ppsp00910
Organism: Podospora pseudopauciseta (Eukaryotes > Fungi > Ascomycetes > Sordariomycetes)
Derived from the reference map by orthology, which does not show that the pathway is active here.
Only part of this genome's gene assignments is listed here.
Class: Metabolism > Energy metabolism

The biological process of the nitrogen cycle is a complex interplay among different microorganisms catalyzing different reactions, where nitrogen is found in various oxidation states ranging from +5 in nitrate to -3 in ammonia. The core nitrogen cycle involves four reduction pathways and two oxidation pathways. Nitrogen fixation is the process of reducing atmospheric molecular nitrogen to ammonia, a biologically useful reduced form incorporated into amino acids and other vital compounds. The ability of fixing atmospheric nitrogen by the nitrogenase enzyme complex is present in restricted prokaryotes (diazotrophs). The other reduction pathways are assimilatory nitrate reduction and dissimilatory nitrate reduction both for conversion to ammonia, and denitrification. Denitrification is a respiration in which nitrate or nitrite is reduced as a terminal electron acceptor under low oxygen or anoxic conditions, producing gaseous nitrogen compounds (N2, NO and N2O) to the atmosphere. The two oxidation pathways are nitrification and anaerobic ammonium oxidation (anammox). Nitrification is the oxidation of ammonia (NH3) with oxygen into nitrite followed by the oxidation of nitrite into nitrate. The first step is performed by ammonia-oxidizing microorganisms (e.g., Nitrosomonas and Nitrosococcus) and the second step by nitrite-oxidizing microorganisms (e.g., Nitrobacter). Anammox is a biochemical process of oxidizing ammonium (NH4+) into dinitrogen gas (N2) using nitrite as an electron acceptor. It occurs in the anammoxosome, a membrane bound compartment inside the cytoplasm, of anammox bacteria (e.g., Planctomycetes).

Assimilatory nitrate reduction, nitrate => ammonia (module M00531, complete in this genome):
1) Nitrate => Nitrite. Reaction R00791 or R00794 or R00796 or R00798.
2) Nitrite => Ammonia. Ammonia + 3 NAD+ + 2 H2O <=> Nitrite + 3 NADH + 3 H+ (R00787, EC 1.7.1.4). Catalysed by nitrite reductase (NAD(P)H): NIT6 (QC763_406800). Alternatively: Ammonia + 3 NADP+ + 2 H2O <=> Nitrite + 3 NADPH + 3 H+ (R00789, EC 1.7.1.4). Catalysed by nitrite reductase (NAD(P)H): NIT6.

Further reactions:
L-Glutamate <=> Ammonia. L-Glutamate + NAD+ + H2O <=> 2-Oxoglutarate + Ammonia + NADH + H+ (R00243, EC 1.4.1.2). Catalysed by glutamate dehydrogenase: GDH2 (QC763_706220).
L-Glutamate <=> Ammonia. L-Glutamate + NADP+ + H2O <=> 2-Oxoglutarate + Ammonia + NADPH + H+ (R00248, EC 1.4.1.4). Catalysed by glutamate dehydrogenase (NADP+): GDH3 (QC763_206020).
L-Glutamine => L-Glutamate. 2 L-Glutamate + NAD+ <=> L-Glutamine + 2-Oxoglutarate + NADH + H+ (R00093, EC 1.4.1.14). Catalysed by glutamate synthase (NADH): GLT1 (QC763_0054760).
CO2 => HCO3-. HCO3- + H+ <=> CO2 + H2O (R10092, EC 4.2.1.1). Catalysed by carbonic anhydrase: QC763_409090.
HCO3- + Cyanate => Carbamate. Cyanate + H+ + HCO3- <=> CO2 + Carbamate (R03546, EC 4.2.1.104). Catalysed by cyanate lyase: cyn1 (QC763_202300).
Nitric oxide => Nitrous oxide. 2 Nitric oxide + NADH + H+ <=> Nitrous oxide + NAD+ + H2O (R02492, EC 1.7.1.14). Catalysed by fungal nitric oxide reductase: QC763_512910.
Nitric oxide => Nitrous oxide. 2 Nitric oxide + NADPH + H+ <=> Nitrous oxide + NADP+ + H2O (R09446, EC 1.7.1.14). Catalysed by fungal nitric oxide reductase: QC763_512910.
Nitric oxide => Nitrous oxide. Nitric oxide + Azide <=> Nitrous oxide + Nitrogen (R09808, EC 1.7.1.14). Catalysed by fungal nitric oxide reductase: QC763_512910.
Nitric oxide => Nitrous oxide. Nitric oxide + Ammonia <=> Nitrous oxide + H2O (R09809, EC 1.7.1.14). Catalysed by fungal nitric oxide reductase: QC763_512910.
Nitrile => Ammonia. Nitrile + 2 H2O <=> Carboxylate + Ammonia (R00540, EC 3.5.5.1). Catalysed by nitrilase: QC763_305180.
Nitroalkane => Nitrite. Nitroalkane + H2O + Oxygen <=> Aldehyde + Nitrite + Hydrogen peroxide (R10388, EC 1.7.3.1). Catalysed by nitroalkane oxidase: QC763_506340.
Nitroalkane => Nitrite. Nitroalkane + H2O + Oxygen <=> Ketone + Nitrite + Hydrogen peroxide (R10389, EC 1.7.3.1). Catalysed by nitroalkane oxidase: QC763_506340.

Modules complete in this genome:
Assimilatory nitrate reduction, nitrate => ammonia (M00531)
